IMP biosynthesis via de novo pathway in Nonlabens agnitus

Class: Purine metabolism. Proteins placed by automatic annotation (unreviewed entries).

Sub-pathway: IMP from 5-formamido-1-(5-phospho-D-ribosyl)imidazole-4-carboxamide
Step 1 of 1: IMP cyclohydrolase (EC 3.5.4.10); phosphoribosylaminoimidazolecarboxamide formyltransferase (EC 2.1.2.3). Genes: purH (BST86_09515, A0A2S9WV17)
  IMP + H2O = 5-formamido-1-(5-phospho-D-ribosyl)imidazole-4-carboxamide [RHEA:18445]
  (6R)-10-formyltetrahydrofolate + 5-amino-1-(5-phospho-beta-D-ribosyl)imidazole-4-carboxamide = 5-formamido-1-(5-phospho-D-ribosyl)imidazole-4-carboxamide + (6S)-5,6,7,8-tetrahydrofolate [RHEA:22192]

Sub-pathway: N(1)-(5-phospho-D-ribosyl)glycinamide from 5-phospho-alpha-D-ribose 1-diphosphate
Step 2 of 2: phosphoribosylamine--glycine ligase (EC 6.3.4.13). Genes: purD (BST86_12145, A0A2S9WWD2)
  5-phospho-beta-D-ribosylamine + glycine + ATP = N(1)-(5-phospho-beta-D-ribosyl)glycinamide + ADP + phosphate + H(+) [RHEA:17453]

Sub-pathway: N(2)-formyl-N(1)-(5-phospho-D-ribosyl)glycinamide from N(1)-(5-phospho-D-ribosyl)glycinamide (10-formyl THF route)
Step 1 of 1: phosphoribosylglycinamide formyltransferase 1 (EC 2.1.2.2). Genes: BST86_10740 (A0A2S9WVN1)
  N(1)-(5-phospho-beta-D-ribosyl)glycinamide + (6R)-10-formyltetrahydrofolate = N(2)-formyl-N(1)-(5-phospho-beta-D-ribosyl)glycinamide + (6S)-5,6,7,8-tetrahydrofolate + H(+) [RHEA:15053]

Sub-pathway: 5-amino-1-(5-phospho-D-ribosyl)imidazole from N(2)-formyl-N(1)-(5-phospho-D-ribosyl)glycinamide
Step 1 of 2: phosphoribosylformylglycinamidine synthase (EC 6.3.5.3). Genes: purL (BST86_04495, A0A2S9WSD7)
  N(2)-formyl-N(1)-(5-phospho-beta-D-ribosyl)glycinamide + L-glutamine + ATP + H2O = 2-formamido-N(1)-(5-O-phospho-beta-D-ribosyl)acetamidine + L-glutamate + ADP + phosphate + H(+) [RHEA:17129]
Step 2 of 2: phosphoribosylformylglycinamidine cyclo-ligase (EC 6.3.3.1). Genes: BST86_02620 (A0A2S9WRE6)
  2-formamido-N(1)-(5-O-phospho-beta-D-ribosyl)acetamidine + ATP = 5-amino-1-(5-phospho-beta-D-ribosyl)imidazole + ADP + phosphate + H(+) [RHEA:23032]

Sub-pathway: 5-amino-1-(5-phospho-D-ribosyl)imidazole-4-carboxylate from 5-amino-1-(5-phospho-D-ribosyl)imidazole (N5-CAIR route)
Step 1 of 2: 5-(carboxyamino)imidazole ribonucleotide synthase (EC 6.3.4.18). Genes: purK (BST86_09325, A0A2S9WUZ4)
  5-amino-1-(5-phospho-beta-D-ribosyl)imidazole + hydrogencarbonate + ATP = 5-carboxyamino-1-(5-phospho-D-ribosyl)imidazole + ADP + phosphate + 2 H(+) [RHEA:19317]
Step 2 of 2: 5-(carboxyamino)imidazole ribonucleotide mutase (EC 5.4.99.18). Genes: purE (BST86_03195, A0A2S9WRQ0)
  5-carboxyamino-1-(5-phospho-D-ribosyl)imidazole + H(+) = 5-amino-1-(5-phospho-D-ribosyl)imidazole-4-carboxylate [RHEA:13193]

Sub-pathway: 5-amino-1-(5-phospho-D-ribosyl)imidazole-4-carboxamide from 5-amino-1-(5-phospho-D-ribosyl)imidazole-4-carboxylate
Step 1 of 2: phosphoribosylaminoimidazolesuccinocarboxamide synthase (EC 6.3.2.6). Genes: purC (BST86_04620, A0A2S9WSG0)
  5-amino-1-(5-phospho-D-ribosyl)imidazole-4-carboxylate + L-aspartate + ATP = (2S)-2-[5-amino-1-(5-phospho-beta-D-ribosyl)imidazole-4-carboxamido]succinate + ADP + phosphate + 2 H(+) [RHEA:22628]
Step 2 of 2: adenylosuccinate lyase (EC 4.3.2.2). Genes: BST86_03050 (A0A2S9WRP3)
  N(6)-(1,2-dicarboxyethyl)-AMP = fumarate + AMP [RHEA:16853]
  (2S)-2-[5-amino-1-(5-phospho-beta-D-ribosyl)imidazole-4-carboxamido]succinate = 5-amino-1-(5-phospho-beta-D-ribosyl)imidazole-4-carboxamide + fumarate [RHEA:23920]
